# Cell cycle organisation > organelle division > plastid division > thylakoid integrity regulatory factor (FZL)

Organism: Populus trichocarpa
Source: MapMan bin assignment (PLAZA 5.0)

Genes assigned to this bin (3):
- LOC7464673 (probable transmembrane GTPase FZO-like, chloroplastic)
- Potri.002G053332
- Potri.002G053366

Identifier: 13.6.1.7
Parent bin: Cell cycle organisation > organelle division > plastid division
